Organism: Croceimicrobium hydrocarbonivorans. Proteins placed by automatic annotation (unreviewed entries).

Sub-pathway: L-homocysteine from S-adenosyl-L-homocysteine
Step 1 of 1: adenosylhomocysteinase (EC 3.13.2.1). Genes: ahcY (H4K34_11095, A0A7H0VB25)
  S-adenosyl-L-homocysteine + H2O = L-homocysteine + adenosine [RHEA:21708]

Pathway: L-homocysteine biosynthesis (amino-acid biosynthesis) in Croceimicrobium hydrocarbonivorans.
